Organism: Ananas comosus
Source: MapMan bin assignment (PLAZA 5.0)

Subfamily ABCB transporter (20):
Aco003987, Aco007808, Aco008863, Aco010196, Aco011166, Aco013278, Aco015743, Aco016496, Aco016500, Aco017326, Aco017569, Aco018951, Aco019592, Aco022110, Aco027643, LOC109705825, LOC109707742, LOC109707934, LOC109723902, LOC109724931

Subfamily ABCC transporter (15):
- Aco000353
- Aco006625
- Aco009750
- Aco012910
- Aco014828
- Aco016941
- Aco017858
- Aco019507
- Aco027927
- LOC109709187 (putative ABC transporter C family member 15)
- LOC109710498 (ABC transporter C family member 8-like)
- LOC109716319 (ABC transporter C family member 8-like)
- LOC109717515 (ABC transporter C family member 10-like)
- LOC109719444 (ABC transporter C family member 14-like)
- LOC109729063 (ABC transporter C family member 5-like)

Subfamily ABCD transporter (2):
Aco023353, LOC109716402

MapMan bin: Solute transport > primary active transport > ABC superfamily > ABC1 family
Identifier: 24.1.3.1
Parent bin: Solute transport > primary active transport > ABC superfamily
Child terms with annotated genes: Solute transport > primary active transport > ABC superfamily > ABC1 family > subfamily ABCB transporter (20); Solute transport > primary active transport > ABC superfamily > ABC1 family > subfamily ABCC transporter (15); Solute transport > primary active transport > ABC superfamily > ABC1 family > subfamily ABCD transporter (2)
